MapMan bin: DNA damage response > DNA damage sensing and signalling > DNA damage checkpoint activation > ATR-ATRIP DNA damage sensor complex
Species: Oryza sativa Kitaake
Database: MapMan bin assignment (PLAZA 5.0)
Identifier: 14.1.3.1
Parent bin: DNA damage response > DNA damage sensing and signalling > DNA damage checkpoint activation
Child terms with annotated genes: DNA damage response > DNA damage sensing and signalling > DNA damage checkpoint activation > ATR-ATRIP DNA damage sensor complex > kinase component ATR (1); DNA damage response > DNA damage sensing and signalling > DNA damage checkpoint activation > ATR-ATRIP DNA damage sensor complex > kinase co-activator component ATRIP (1)

DNA damage response > DNA damage sensing and signalling > DNA damage checkpoint activation > ATR-ATRIP DNA damage sensor complex > kinase component ATR (1):
OsKitaake06g288400

DNA damage response > DNA damage sensing and signalling > DNA damage checkpoint activation > ATR-ATRIP DNA damage sensor complex > kinase co-activator component ATRIP (1):
OsKitaake02g023500
